Organism: Malaciobacter mytili LMG 24559, genome GCF_003346775.1 (Campylobacterota); 1 of 6 orthologous groups of one pathway present.

- RnfB, Na+-translocating ferredoxin:NAD+ oxidoreductase RNF, RnfB subunit (COG2878; EC 7.2.1.2): AMYT_RS09845 (WP_114842377.1, 84 aa)
Not found in this genome: RnfA (COG4657), RnfC (COG4656), RnfD (COG4658), RnfE (COG4660), RnfG (COG4659)

Pathway or system: Na+-translocating Fd:NADH oxidoreductase.
